L-methionine biosynthesis via de novo pathway in Xenorhabdus khoisanae

Class: Amino-acid biosynthesis. Proteins placed by automatic annotation (unreviewed entries).

Sub-pathway: L-homoserine from L-aspartate
Step 1 of 3: aspartate kinase (EC 2.7.2.4). Genes: AB204_12400 (A0A0J5FRB7)
  L-aspartate + ATP = 4-phospho-L-aspartate + ADP [RHEA:23776]
Step 1 of 3: aspartate kinase (EC 2.7.2.4); homoserine dehydrogenase (EC 1.1.1.3). Genes: metL (AB204_04710, A0A0J5FW72), thrA (AB204_16825, A0A0J5ILA6)
  L-aspartate + ATP = 4-phospho-L-aspartate + ADP [RHEA:23776]
  L-homoserine + NAD(+) = L-aspartate 4-semialdehyde + NADH + H(+) [RHEA:15757]
  L-homoserine + NADP(+) = L-aspartate 4-semialdehyde + NADPH + H(+) [RHEA:15761]
Step 2 of 3: aspartate-semialdehyde dehydrogenase (EC 1.2.1.11). Genes: asd (AB204_06420, A0A0J5FVE4)
  L-aspartate 4-semialdehyde + phosphate + NADP(+) = 4-phospho-L-aspartate + NADPH + H(+) [RHEA:24284]

Sub-pathway: L-methionine from L-homocysteine (MetE route)
Step 1 of 1: 5-methyltetrahydropteroyltriglutamate--homocysteine S-methyltransferase (EC 2.1.1.14). Genes: metE (AB204_02865, A0A0J5FWM3)
  5-methyltetrahydropteroyltri-L-glutamate + L-homocysteine = tetrahydropteroyltri-L-glutamate + L-methionine [RHEA:21196]

Sub-pathway: O-succinyl-L-homoserine from L-homoserine
Step 1 of 1: homoserine O-succinyltransferase (EC 2.3.1.46). Genes: metAS (AB204_20760, A0A0J5IJ98)
  L-homoserine + succinyl-CoA = O-succinyl-L-homoserine + CoA [RHEA:22008]
